Organism: Eikenella corrodens CC92I. Proteins placed by automatic annotation (unreviewed entries).

Member: thymidylate synthase (EC 2.1.1.45). Genes: thyA (HMPREF1177_01789, V7IAR6)
  dUMP + (6R)-5,10-methylene-5,6,7,8-tetrahydrofolate = 7,8-dihydrofolate + dTMP [RHEA:12104]

Pathway: dTTP biosynthesis (pyrimidine metabolism) in Eikenella corrodens CC92I.
